RNA polymerase in Eubacterium eligens ATCC 27750

Genome GCF_000146185.1 (Clostridia); 7 of 16 orthologous groups present.

- RpoA, DNA-directed RNA polymerase, alpha subunit/40 kD subunit (COG0202): EUBELI_RS01580 (WP_012738599.1, 322 aa)
- RpoB, DNA-directed RNA polymerase, beta subunit/140 kD subunit (COG0085): EUBELI_RS01360 (WP_012738556.1, 1325 aa)
- RpoC, DNA-directed RNA polymerase, beta' subunit/160 kD subunit (COG0086): EUBELI_RS01365 (WP_012738557.1, 1205 aa)
- RpoD, DNA-directed RNA polymerase, sigma subunit (sigma70/sigma32) (COG0568): EUBELI_RS03240 (WP_228003408.1, 424 aa), EUBELI_RS05670 (WP_012739405.1, 312 aa)
- RpoE, DNA-directed RNA polymerase specialized sigma subunit, sigma24 family (COG1595): EUBELI_RS07345 (WP_012739745.1, 172 aa), EUBELI_RS07610 (WP_012739809.1, 184 aa), EUBELI_RS09645 (WP_012740219.1, 190 aa), EUBELI_RS11060 (WP_012740429.1, 186 aa)
- FliA, DNA-directed RNA polymerase specialized sigma subunit (COG1191): EUBELI_RS04035 (WP_012739084.1, 252 aa), EUBELI_RS10315 (WP_012744502.1, 202 aa)
- RPC10, DNA-directed RNA polymerase, subunit RPC12/RpoP, contains C4-type Zn-finger (COG1996): EUBELI_RS08800 (WP_012740052.1, 341 aa)
Not found in this genome: RpoE (COG3343), RpoEps (COG5503), RpoF (COG1460), RpoN (COG1508), RpoZ (COG1758), RPB5 (COG2012), RPB7 (COG1095), RPB9 (COG1594), RPB11 (COG1761)
